Carbon fixation in photosynthetic organisms - Halorientalis pallida MBLA0170
KEGG pathway hpal00710
Organism: Halorientalis pallida MBLA0170
Derived from the reference map by orthology, which does not show that the pathway is active here.
Only part of this genome's gene assignments is listed here.
Class: Metabolism > Energy metabolism

Reactions
  D-Glyceraldehyde 3-phosphate <=> Glycerone phosphate (R01015, EC 5.3.1.1). Catalysed by triosephosphate isomerase (TIM): tpiA (ACOZ4N_05690).
